Base excision repair - Dinoroseobacter shibae
KEGG pathway dsh03410
Organism: Dinoroseobacter shibae (Prokaryotes > Bacteria > Alphaproteobacteria > Dinoroseobacter)
Genes are placed on KEGG's reference pathway by orthology. The organism may not use every step.
Class: Genetic Information Processing > Replication and repair

## Genes
* nth (Dshi_3023): endonuclease III [K10773; EC 3.2.2.-, 4.2.99.18]
* mutY (Dshi_0028): A/G-specific adenine glycosylase [K03575; EC 3.2.2.31]
* mutM (Dshi_3369): formamidopyrimidine-DNA glycosylase [K10563; EC 3.2.2.23, 4.2.99.18]
* Dshi_1689: DNA-glycosylase family protein [K01247; EC 3.2.2.21]
* tag (Dshi_3064): DNA-3-methyladenine glycosylase 1 [K01246; EC 3.2.2.20]
* udgA (Dshi_3090): uracil-DNA glycosylase [K21929; EC 3.2.2.27]
* xthA (Dshi_0036): exodeoxyribonuclease III [K01142; EC 3.1.11.2]
* Dshi_1886: putative Exodeoxyribonuclease III [K01142; EC 3.1.11.2]
* polA (Dshi_2909): DNA polymerase I [K02335; EC 2.7.7.7]
* recJ (Dshi_2275): single-stranded-DNA-specific exonuclease [K07462; EC 3.1.-.-]
* ligA (Dshi_1509): DNA ligase [K01972; EC 6.5.1.2]
